# Histidine metabolism - Frigidibacter mobilis
KEGG pathway daa00340
Organism: Frigidibacter mobilis (Prokaryotes > Bacteria > Alphaproteobacteria > Frigidibacter)
Projected from a reference pathway through KEGG orthologs, so not all of it need apply to this organism.
Class: Metabolism > Amino acid metabolism

Histidine biosynthesis, PRPP => histidine (module M00026, partly present)
Step 1: 5-Phospho-alpha-D-ribose 1-diphosphate <=> 1-(5-Phospho-D-ribosyl)-ATP. 1-(5-Phospho-D-ribosyl)-ATP + Diphosphate <=> ATP + 5-Phospho-alpha-D-ribose 1-diphosphate (R01071, EC 2.4.2.17). Catalysed by ATP phosphoribosyltransferase: AKL17_0649.
Step 2: 1-(5-Phospho-D-ribosyl)-ATP => Phosphoribosyl-AMP. 1-(5-Phospho-D-ribosyl)-ATP + H2O <=> Phosphoribosyl-AMP + Diphosphate (R04035, EC 3.6.1.31). Catalysed by phosphoribosyl-ATP pyrophosphohydrolase: AKL17_2851.
Step 3: Phosphoribosyl-AMP => 5-(5-Phospho-D-ribosylaminoformimino)-1-(5-phosphoribosyl)-imidazole-4-carboxamide. Phosphoribosyl-AMP + H2O <=> 5-(5-Phospho-D-ribosylaminoformimino)-1-(5-phosphoribosyl)-imidazole-4-carboxamide (R04037, EC 3.5.4.19). Catalysed by phosphoribosyl-AMP cyclohydrolase: AKL17_1953, AKL17_1142.
Step 4: 5-(5-Phospho-D-ribosylaminoformimino)-1-(5-phosphoribosyl)-imidazole-4-carboxamide <=> N-(5'-Phospho-D-1'-ribulosylformimino)-5-amino-1-(5''-phospho-D-ribosyl)-4-imidazolecarboxamide (R04640, EC 5.3.1.16). Catalysed by phosphoribosylformimino-5-aminoimidazole carboxamide ribotide isomerase: AKL17_2848.
Step 5: N-(5'-Phospho-D-1'-ribulosylformimino)-5-amino-1-(5''-phospho-D-ribosyl)-4-imidazolecarboxamide => D-erythro-1-(Imidazol-4-yl)glycerol 3-phosphate. N-(5'-Phospho-D-1'-ribulosylformimino)-5-amino-1-(5''-phospho-D-ribosyl)-4-imidazolecarboxamide + L-Glutamine <=> D-erythro-1-(Imidazol-4-yl)glycerol 3-phosphate + 1-(5'-Phosphoribosyl)-5-amino-4-imidazolecarboxamide + L-Glutamate (R04558, EC 4.3.2.10). Catalysed by imidazole glycerol-phosphate synthase subunit HisF: AKL17_2850; imidazole glycerol-phosphate synthase subunit HisH: AKL17_2845.
Step 6: D-erythro-1-(Imidazol-4-yl)glycerol 3-phosphate => 3-(Imidazol-4-yl)-2-oxopropyl phosphate. D-erythro-1-(Imidazol-4-yl)glycerol 3-phosphate <=> 3-(Imidazol-4-yl)-2-oxopropyl phosphate + H2O (R03457, EC 4.2.1.19). Catalysed by imidazoleglycerol-phosphate dehydratase: AKL17_2844.
Step 7: 3-(Imidazol-4-yl)-2-oxopropyl phosphate <=> L-Histidinol phosphate. L-Histidinol phosphate + 2-Oxoglutarate <=> 3-(Imidazol-4-yl)-2-oxopropyl phosphate + L-Glutamate (R03243, EC 2.6.1.9). Catalysed by histidinol-phosphate aminotransferase: AKL17_3037, AKL17_2717, AKL17_0922.
Step 8: L-Histidinol phosphate => L-Histidinol. Reaction R03013. No gene is listed for this step.
Step 9: L-Histidinol => L-Histidinal. L-Histidinol + NAD+ <=> L-Histidinal + NADH + H+ (R03012, EC 1.1.1.23). Catalysed by histidinol dehydrogenase: AKL17_1087.
Step 10: L-Histidinal => L-Histidine. L-Histidinal + H2O + NAD+ <=> L-Histidine + NADH + H+ (R01163, EC 1.1.1.23). Catalysed by histidinol dehydrogenase: AKL17_1087.

Further reactions
- Imidazole-4-acetaldehyde => Imidazole-4-acetate. Imidazole-4-acetaldehyde + NAD+ + H2O <=> Imidazole-4-acetate + NADH + H+ (R04065, EC 1.2.1.3). Catalysed by aldehyde dehydrogenase (NAD+): AKL17_3216, AKL17_4669, AKL17_1124, AKL17_0827, AKL17_3300, AKL17_3304, AKL17_4360.
